Organism: Avicennia marina
Source: MapMan bin assignment (PLAZA 5.0)

Genes assigned to this bin (1):
- MSTRG.19586

MapMan bin: Multi-process regulation > UPR (Unfolded Protein Response) signalling > S1P/S2P-bZIP17/28 pathway > transcription factor protease (S1P)
Identifier: 27.11.2.1
Parent bin: Multi-process regulation > UPR (Unfolded Protein Response) signalling > S1P/S2P-bZIP17/28 pathway
